Fatty acid activation in Nocardia inohanensis NBRC 100128
Subsystem of EMBL GEMs Nocardia inohanensis NBRC 100128, a genome-scale metabolic model of Nocardia inohanensis NBRC 100128. It holds 6 reactions and 11 genes.
The model file names no subsystems; reactions are grouped by the subsystem or pathway that their identifiers have in BiGG, VMH, KEGG or MetaCyc, so a group may be only a fragment of its pathway.

1. Fatty acid  CoA ligase  hexadecanoate, EC 6.2.1.3
   ATP + CoA + Hexadecanoate (n-C16:0) → AMP + Palmitoyl-CoA (n-C16:0CoA) + Diphosphate  (cytosol)
   Genes: WP_067813682.1 or WP_067814847.1 or WP_067817269.1 or WP_067821476.1 or WP_067822095.1 or WP_067823160.1 or WP_067824390.1 or WP_067824660.1 or WP_067830173.1 or WP_084524087.1

2. Fatty acid  CoA ligase  hexadecenoate
   ATP + CoA + Hexadecenoate (n-C16:1) → AMP + Hexadecenoyl-CoA (n-C16:1CoA) + Diphosphate  (cytosol)
   Genes: WP_067813682.1 or WP_067822095.1 or WP_067824390.1 or WP_067830173.1 or WP_084524087.1

3. Fatty acid  CoA ligase  octadecanoate, EC 6.2.1.3
   ATP + CoA + Octadecanoate (n-C18:0) → AMP + Diphosphate + Stearoyl-CoA (n-C18:0CoA)  (cytosol)
   Genes: WP_067822095.1

4. Fatty acid  CoA ligase  octadecenoate
   ATP + CoA + Octadecenoate (n-C18:1) → AMP + Octadecenoyl-CoA (n-C18:1CoA) + Diphosphate  (cytosol)
   Genes: WP_067813682.1 or WP_067822095.1 or WP_067824390.1 or WP_067829828.1 or WP_067830173.1 or WP_084524087.1

5. Fatty-acid--CoA ligase
   ATP + CoA + Arachidic acid → AMP + Diphosphate + Arachidyl coenzyme A  (cytosol)
   Genes: WP_067822095.1

6. Fatty-acid--CoA ligase (octanoate), EC 6.2.1.3
   ATP + CoA + Octanoate (n-C8:0) → AMP + Octanoyl-CoA (n-C8:0CoA) + Diphosphate  (cytosol)
   Genes: WP_067814847.1 or WP_067822095.1